GMP biosynthesis in Lactobacillus acetotolerans

Class: Purine metabolism. Proteins placed by automatic annotation (unreviewed entries).

Sub-pathway: GMP from XMP (L-Gln route)
Step 1 of 1: GMP synthase (glutamine-hydrolyzing) (EC 6.3.5.2). Genes: guaA (LBAT_0315, A0A0D6A214)
  XMP + L-glutamine + ATP + H2O = GMP + L-glutamate + AMP + diphosphate + 2 H(+) [RHEA:11680]
